# Carbon fixation pathways in prokaryotes - Psychrobacter cryohalolentis
KEGG pathway pcr00720
Organism: Psychrobacter cryohalolentis (Prokaryotes > Bacteria > other Gammaproteobacteria > Psychrobacter)
The steps and any description are KEGG's general ones. This genome's genes are matched to them by orthology.
Class: Metabolism > Energy metabolism

[Phosphate acetyltransferase-acetate kinase pathway, acetyl-CoA => acetate (module M00579, complete in this genome)]
(1) Acetyl-CoA <=> Acetyl phosphate. Acetyl-CoA + Orthophosphate <=> CoA + Acetyl phosphate (R00230, EC 2.3.1.8). Catalysed by phosphate acetyltransferase: Pcryo_0216.
(2) Acetyl phosphate <=> Acetate. ATP + Acetate <=> ADP + Acetyl phosphate (R00315, EC 2.7.2.1). Catalysed by acetate kinase: Pcryo_0217.

[Reductive citrate cycle (Arnon-Buchanan cycle) (module M00173, partly present)]
(1) Acetyl-CoA => Pyruvate. Reaction R01196 or R10866. No gene is listed for this step.
(2) Pyruvate => Phosphoenolpyruvate. ATP + Pyruvate + H2O <=> AMP + Phosphoenolpyruvate + Orthophosphate (R00199, EC 2.7.9.2). Catalysed by pyruvate, water dikinase: Pcryo_1034.
(3) Phosphoenolpyruvate => Oxaloacetate. Orthophosphate + Oxaloacetate <=> H2O + Phosphoenolpyruvate + CO2 (R00345, EC 4.1.1.31). Catalysed by phosphoenolpyruvate carboxylase: Pcryo_1822.
(4) Oxaloacetate => (S)-Malate. (S)-Malate + NAD+ <=> Oxaloacetate + NADH + H+ (R00342, EC 1.1.1.37). Catalysed by malate dehydrogenase: Pcryo_2044.
(5) (S)-Malate <=> Fumarate. (S)-Malate <=> Fumarate + H2O (R01082, EC 4.2.1.2). Catalysed by fumarate hydratase, class II: Pcryo_1894.
(6) Fumarate <=> Succinate. Quinone + Succinate <=> Hydroquinone + Fumarate (R02164, EC 1.3.5.1). Catalysed by succinate dehydrogenase flavoprotein subunit: Pcryo_0109; succinate dehydrogenase iron-sulfur subunit: Pcryo_0110; succinate dehydrogenase cytochrome b subunit: Pcryo_0107; succinate dehydrogenase membrane anchor subunit: Pcryo_0108.
(7) Succinate => Succinyl-CoA. ATP + Succinate + CoA <=> ADP + Orthophosphate + Succinyl-CoA (R00405, EC 6.2.1.5). Catalysed by succinyl-CoA synthetase alpha subunit: Pcryo_0115; succinyl-CoA synthetase beta subunit: Pcryo_0114.
(8) Succinyl-CoA => 2-Oxoglutarate. Reaction R01197. No gene is listed for this step.
(9) 2-Oxoglutarate => Isocitrate. Isocitrate + NADP+ <=> 2-Oxoglutarate + CO2 + NADPH + H+ (R00267, EC 1.1.1.42). Catalysed by isocitrate dehydrogenase: Pcryo_0315, Pcryo_0314.
(10) Isocitrate => cis-Aconitate. Isocitrate <=> cis-Aconitate + H2O (R01900, EC 4.2.1.3). Catalysed by aconitate hydratase: Pcryo_2384; aconitate hydratase 2 / 2-methylisocitrate dehydratase: Pcryo_0746.
(11) cis-Aconitate => Citrate. Citrate <=> cis-Aconitate + H2O (R01325, EC 4.2.1.3). Catalysed by aconitate hydratase: Pcryo_2384; aconitate hydratase 2 / 2-methylisocitrate dehydratase: Pcryo_0746.
(12) Citrate => (3S)-Citryl-CoA. Reaction R01322. No gene is listed for this step.
(13) (3S)-Citryl-CoA => Oxaloacetate + Acetyl-CoA. Reaction R00354. No gene is listed for this step.

[Further reactions]
* Acetyl-CoA => Malonyl-CoA. ATP + Acetyl-CoA + HCO3- <=> ADP + Orthophosphate + Malonyl-CoA (R00742, EC 6.4.1.2). Catalysed by acetyl-CoA carboxylase, biotin carboxylase subunit: Pcryo_1164; acetyl-CoA carboxylase carboxyl transferase subunit alpha: Pcryo_0174; acetyl-CoA carboxylase carboxyl transferase subunit beta: Pcryo_0469; acetyl-CoA carboxylase biotin carboxyl carrier protein: Pcryo_1165.
* Acetoacetyl-CoA => Acetyl-CoA. 2 Acetyl-CoA <=> CoA + Acetoacetyl-CoA (R00238, EC 2.3.1.9). Catalysed by acetyl-CoA C-acetyltransferase: Pcryo_1068, Pcryo_0278, Pcryo_1538.
* 10-Formyltetrahydrofolate => 5,10-Methenyltetrahydrofolate. 5,10-Methenyltetrahydrofolate + H2O <=> 10-Formyltetrahydrofolate + H+ (R01655, EC 3.5.4.9). Catalysed by methylenetetrahydrofolate dehydrogenase (NADP+) / methenyltetrahydrofolate cyclohydrolase: Pcryo_0640.
* 5,10-Methenyltetrahydrofolate => 5,10-Methylenetetrahydrofolate. 5,10-Methylenetetrahydrofolate + NADP+ <=> 5,10-Methenyltetrahydrofolate + NADPH (R01220, EC 1.5.1.5). Catalysed by methylenetetrahydrofolate dehydrogenase (NADP+) / methenyltetrahydrofolate cyclohydrolase: Pcryo_0640.
* 5,10-Methylenetetrahydrofolate => 5-Methyltetrahydrofolate. 5-Methyltetrahydrofolate + NAD+ <=> 5,10-Methylenetetrahydrofolate + NADH + H+ (R07168, EC 1.5.1.54). Catalysed by methylenetetrahydrofolate reductase (NADH): Pcryo_1449.
* Acetate => Acetyl-CoA. ATP + Acetate + CoA <=> AMP + Diphosphate + Acetyl-CoA (R00235, EC 6.2.1.1). Catalysed by acetyl-CoA synthetase: Pcryo_0203, Pcryo_0838.

[Modules complete in this genome]
* Phosphate acetyltransferase-acetate kinase pathway, acetyl-CoA => acetate (M00579)
